Glycerol degradation via glycerol kinase pathway in Globicatella sulfidifaciens DSM 15739

Class: Polyol metabolism. Proteins placed by automatic annotation (unreviewed entries).

Sub-pathway: sn-glycerol 3-phosphate from glycerol
Step 1 of 1: glycerol kinase (EC 2.7.1.30). Genes: glpK (SAMN02746011_01652, A0A1T4N6V6)
  glycerol + ATP = sn-glycerol 3-phosphate + ADP + H(+) [RHEA:21644]
